# Fructose and mannose metabolism - Natrarchaeobaculum aegyptiacum
KEGG pathway naj00051
Organism: Natrarchaeobaculum aegyptiacum (Prokaryotes > Archaea > Methanobacteriota > Natrarchaeobaculum)
Genes are placed on KEGG's reference pathway by orthology. The organism may not use every step.
Class: Metabolism > Carbohydrate metabolism

[Reactions]
  D-Mannose 6-phosphate <=> D-Mannose 1-phosphate (R01818, EC 5.4.2.8). Catalysed by phosphomannomutase / phosphoglucomutase: B1756_05830.
  D-Fructose => D-Fructose 6-phosphate. ATP + D-Fructose <=> ADP + D-Fructose 6-phosphate (R00760, EC 2.7.1.4). Catalysed by fructokinase: B1756_00200.
  D-Fructose 1,6-bisphosphate => D-Fructose 6-phosphate. D-Fructose 1,6-bisphosphate + H2O <=> D-Fructose 6-phosphate + Orthophosphate (R00762, EC 3.1.3.11). Catalysed by fructose-1,6-bisphosphatase I: B1756_14990.
  D-Fructose 1,6-bisphosphate <=> D-Glyceraldehyde 3-phosphate. D-Fructose 1,6-bisphosphate <=> Glycerone phosphate + D-Glyceraldehyde 3-phosphate (R01068, EC 4.1.2.13). Catalysed by fructose-bisphosphate aldolase, class I: B1756_14995; fructose-bisphosphate aldolase / 2-amino-3,7-dideoxy-D-threo-hept-6-ulosonate synthase: B1756_17155.
  D-Glyceraldehyde 3-phosphate <=> Glycerone phosphate (R01015, EC 5.3.1.1). Catalysed by triosephosphate isomerase (TIM): B1756_14750, B1756_10335.
  D-Fructose 1-phosphate <=> Glycerone phosphate + D-Glyceraldehyde (R02568, EC 4.1.2.13). Catalysed by fructose-bisphosphate aldolase, class I: B1756_14995; fructose-bisphosphate aldolase / 2-amino-3,7-dideoxy-D-threo-hept-6-ulosonate synthase: B1756_17155.
  L-Rhamnonate => 2-Dehydro-3-deoxy-L-rhamnonate. L-Rhamnonate <=> 2-Dehydro-3-deoxy-L-rhamnonate + H2O (R03774, EC 4.2.1.90). Catalysed by L-rhamnonate dehydratase: B1756_15680.
